# dicoumarol pharmacodynamics pathway

Organism: Rattus rattus
Source: Rat Genome Database Pathway Ontology annotations
Evidence codes: ISO sequence orthology

The pathway of dicoumarol-target interaction and of the biochemical or physiological responses to drug.  Dicoumarol is a naturally occurring anticoagulant that antagonizes the vitamin K dependent clotting pathway. Genetic variations can cause differences in the response of the organism to the drug.

Genes annotated directly: ISO from SMPDB (18):
Col1a1, F10, F12, F13a1, F13b, F2, F3, F5, F7, F8, F9, Fga, Fgb, Fgg, Klkb1, Plat, Plg, Vkorc1

Identifier: PW:0002497
Parent terms: is a dicoumarol drug pathway
